# Arginine and proline metabolism - Dermatophagoides farinae (American house dust mite)
KEGG pathway dfr00330
Organism: Dermatophagoides farinae (American house dust mite) (Eukaryotes > Animals > other Arthropods > Chelicerates)
Projected from a reference pathway through KEGG orthologs, so not all of it need apply to this organism.
Class: Metabolism > Amino acid metabolism

[Proline metabolism (module M00972, complete in this genome)]
Step 1: L-Ornithine <=> L-Glutamate 5-semialdehyde. L-Ornithine + 2-Oxoglutarate <=> L-Glutamate 5-semialdehyde + L-Glutamate (R00667, EC 2.6.1.13). Catalysed by ornithine--oxo-acid transaminase: Oat (124494241).
Step 2: L-Glutamate 5-semialdehyde <=> (S)-1-Pyrroline-5-carboxylate. L-Glutamate 5-semialdehyde <=> (S)-1-Pyrroline-5-carboxylate + H2O (R03314). Non-enzymatic.
Step 3: (S)-1-Pyrroline-5-carboxylate <=> L-Proline. L-Proline + NAD+ <=> (S)-1-Pyrroline-5-carboxylate + NADH + H+ (R01248, EC 1.5.1.2). Catalysed by pyrroline-5-carboxylate reductase: 124495865, 124489901, 124497336, 124491387, 124497888, 124498376, 124494792. Alternatively: L-Proline + NADP+ <=> (S)-1-Pyrroline-5-carboxylate + NADPH + H+ (R01251, EC 1.5.1.2). Catalysed by pyrroline-5-carboxylate reductase: 124495865, 124489901, 124497336, 124491387, 124497888, 124498376, 124494792.
Step 4: L-Proline => (S)-1-Pyrroline-5-carboxylate. L-Proline + Quinone <=> (S)-1-Pyrroline-5-carboxylate + Hydroquinone (R01253, EC 1.5.5.2). Catalysed by proline dehydrogenase: slgA (124490637).

[Proline biosynthesis, glutamate => proline (module M00015, complete in this genome)]
Step 1: L-Glutamate => L-Glutamyl 5-phosphate. ATP + L-Glutamate <=> ADP + L-Glutamyl 5-phosphate (R00239, EC 2.7.2.11). Catalysed by delta-1-pyrroline-5-carboxylate synthetase: P5CS (124489935).
Step 2: L-Glutamyl 5-phosphate => L-Glutamate 5-semialdehyde. L-Glutamate 5-semialdehyde + Orthophosphate + NADP+ <=> L-Glutamyl 5-phosphate + NADPH + H+ (R03313, EC 1.2.1.41). Catalysed by delta-1-pyrroline-5-carboxylate synthetase: P5CS.
Step 3: L-Glutamate 5-semialdehyde <=> (S)-1-Pyrroline-5-carboxylate. L-Glutamate 5-semialdehyde <=> (S)-1-Pyrroline-5-carboxylate + H2O (R03314). Non-enzymatic.
Step 4: (S)-1-Pyrroline-5-carboxylate <=> L-Proline. Reaction R01251 (124495865, 124489901, 124497336, 124491387, 124497888, 124498376, 124494792), as in step 3 of module M00972.

[Polyamine biosynthesis, arginine => ornithine => putrescine (module M00134, complete in this genome)]
Step 1: L-Arginine => L-Ornithine. L-Arginine + H2O <=> L-Ornithine + Urea (R00551, EC 3.5.3.1). Catalysed by arginase: arg (124498729).
Step 2: L-Ornithine => Putrescine. L-Ornithine <=> Putrescine + CO2 (R00670, EC 4.1.1.17). Catalysed by ornithine decarboxylase: 124499497.

[GABA biosynthesis, eukaryotes, putrescine => GABA (module M00135, complete in this genome)]
Step 1: Putrescine => N-Acetylputrescine. Reaction R01156. No gene is listed for this step.
Step 2: N-Acetylputrescine => N4-Acetylaminobutanal. N-Acetylputrescine + H2O + Oxygen <=> N4-Acetylaminobutanal + Ammonia + Hydrogen peroxide (R04025, EC 1.4.3.4). Catalysed by monoamine oxidase: 124490660, 124490661.
Step 3: N4-Acetylaminobutanal => 4-Acetamidobutanoate. N4-Acetylaminobutanal + NAD+ + H2O <=> 4-Acetamidobutanoate + NADH + H+ (R05050, EC 1.2.1.3). Catalysed by aldehyde dehydrogenase (NAD+): 124497378, 124497727, 124492962; aldehyde dehydrogenase family 7 member A1: Aldh7A1 (124490216).
Step 4: 4-Acetamidobutanoate => 4-Aminobutanoate. Reaction R01987. No gene is listed for this step.

[Polyamine biosynthesis, arginine => agmatine => putrescine => spermidine (module M00133, partly present)]
Step 1: L-Arginine => Agmatine. Reaction R00566. No gene is listed for this step.
Step 2: Agmatine => Putrescine. Reaction R01157. No gene is listed for this step.
Step 3: New starting compound: S-Adenosyl-L-methionine => S-Adenosylmethioninamine. S-Adenosyl-L-methionine + H+ <=> S-Adenosylmethioninamine + CO2 (R00178, EC 4.1.1.50). Catalysed by S-adenosylmethionine decarboxylase: SamDC (124499882).
Step 4: S-Adenosylmethioninamine + Putrescine => Spermidine. S-Adenosylmethioninamine + Putrescine <=> 5'-Methylthioadenosine + Spermidine (R01920, EC 2.5.1.16). Catalysed by spermidine synthase: 124496151, SpdS (124493537).

[Further reactions]
* L-Glutamate 5-semialdehyde => L-Glutamate. L-Glutamate 5-semialdehyde + NADP+ + H2O <=> L-Glutamate + NADPH + H+ (R13148, EC 1.2.1.88). Catalysed by 1-pyrroline-5-carboxylate dehydrogenase: P5CDh1 (124494183).
* L-Arginine => L-Arginine phosphate. ATP + L-Arginine <=> ADP + L-Arginine phosphate (R00554, EC 2.7.3.3). Catalysed by arginine kinase: 124497130, 124498552, 124494614.
* L-Arginine => N(omega)-Hydroxyarginine. L-Arginine + Oxygen + NADPH + H+ <=> N(omega)-Hydroxyarginine + NADP+ + H2O (R00558, EC 1.14.13.39). Catalysed by nitric-oxide synthase, brain: Nos (124499006).
* N(omega)-Hydroxyarginine => Nitric oxide. NADPH + 2 N(omega)-Hydroxyarginine + 2 Oxygen + H+ <=> NADP+ + 2 Nitric oxide + 2 L-Citrulline + 2 H2O (R00111, EC 1.14.13.39). Catalysed by nitric-oxide synthase, brain: Nos.
* 4-Aminobutanoate => Homocarnosine. Homocarnosine + H2O <=> 4-Aminobutanoate + L-Histidine (R01992, EC 3.4.13.18). Catalysed by cytosolic nonspecific dipeptidase: Cndp2 (124492451), 124492527.
* 4-Aminobutyraldehyde => 4-Aminobutanoate. 4-Aminobutyraldehyde + NADP+ + H2O <=> 4-Aminobutanoate + NADPH + H+ (R01986, EC 1.2.1.3). Catalysed by aldehyde dehydrogenase (NAD+): 124497378, 124497727, 124492962; aldehyde dehydrogenase family 7 member A1: Aldh7A1.
* 4-Aminobutyraldehyde => 4-Aminobutanoate. 4-Aminobutyraldehyde + NAD+ + H2O <=> 4-Aminobutanoate + NADH + H+ (R02549, EC 1.2.1.3). Catalysed by aldehyde dehydrogenase (NAD+): 124497378, 124497727, 124492962; aldehyde dehydrogenase family 7 member A1: Aldh7A1.
* Putrescine => N-Acetylputrescine. Acetyl-CoA + Putrescine <=> CoA + N-Acetylputrescine (R01154, EC 2.3.1.57). Catalysed by diamine N-acetyltransferase: 124495931.
* S-Adenosylmethioninamine + Spermidine => Spermine. S-Adenosylmethioninamine + Spermidine <=> 5'-Methylthioadenosine + Spermine (R02869, EC 2.5.1.22). Catalysed by spermine synthase: Sms (124497823).
* Spermine => Spermidine. Spermine + Oxygen + H2O <=> Spermidine + 3-Aminopropanal + Hydrogen peroxide (R09076, EC 1.5.3.16). Catalysed by spermine oxidase: 124492613.
* L-Glutamate 5-semialdehyde => L-Glutamate. L-Glutamate 5-semialdehyde + NAD+ + H2O <=> L-Glutamate + NADH + H+ (R00245, EC 1.2.1.88). Catalysed by 1-pyrroline-5-carboxylate dehydrogenase: P5CDh1.
* (S)-1-Pyrroline-5-carboxylate => L-Glutamate. (S)-1-Pyrroline-5-carboxylate + NAD+ + 2 H2O <=> L-Glutamate + NADH + H+ (R00707, EC 1.2.1.88). Catalysed by 1-pyrroline-5-carboxylate dehydrogenase: P5CDh1.
* L-Proline => Hydroxyproline. L-Proline + 2-Oxoglutarate + Oxygen <=> Hydroxyproline + Succinate + CO2 (R01252, EC 1.14.11.2). Catalysed by prolyl 4-hydroxylase: 124497518, 124498564.
* L-1-Pyrroline-3-hydroxy-5-carboxylate => Hydroxyproline. Hydroxyproline + NAD+ <=> L-1-Pyrroline-3-hydroxy-5-carboxylate + NADH + H+ (R03291, EC 1.5.1.2). Catalysed by pyrroline-5-carboxylate reductase: 124495865, 124489901, 124497336, 124491387, 124497888, 124498376, 124494792.
* L-1-Pyrroline-3-hydroxy-5-carboxylate => Hydroxyproline. Hydroxyproline + NADP+ <=> L-1-Pyrroline-3-hydroxy-5-carboxylate + NADPH + H+ (R03293, EC 1.5.1.2). Catalysed by pyrroline-5-carboxylate reductase: 124495865, 124489901, 124497336, 124491387, 124497888, 124498376, 124494792.
* L-4-Hydroxyglutamate semialdehyde => L-erythro-4-Hydroxyglutamate. L-erythro-4-Hydroxyglutamate + NADH + H+ <=> L-4-Hydroxyglutamate semialdehyde + NAD+ + H2O (R05051, EC 1.2.1.88). Catalysed by 1-pyrroline-5-carboxylate dehydrogenase: P5CDh1.
* L-erythro-4-Hydroxyglutamate => (4R)-4-Hydroxy-2-oxoglutarate. L-erythro-4-Hydroxyglutamate + 2-Oxoglutarate <=> (4R)-4-Hydroxy-2-oxoglutarate + L-Glutamate (R05052, EC 2.6.1.1). Catalysed by aspartate aminotransferase, cytoplasmic: Got1 (124490003); aspartate aminotransferase, mitochondrial: Got2 (124498155), 124492234.
* L-1-Pyrroline-3-hydroxy-5-carboxylate => L-erythro-4-Hydroxyglutamate. L-1-Pyrroline-3-hydroxy-5-carboxylate + NAD+ + 2 H2O <=> L-erythro-4-Hydroxyglutamate + NADH + H+ (R04444, EC 1.2.1.88). Catalysed by 1-pyrroline-5-carboxylate dehydrogenase: P5CDh1.
* L-1-Pyrroline-3-hydroxy-5-carboxylate => L-erythro-4-Hydroxyglutamate. L-1-Pyrroline-3-hydroxy-5-carboxylate + NADP+ + 2 H2O <=> L-erythro-4-Hydroxyglutamate + NADPH + H+ (R04445, EC 1.2.1.88). Catalysed by 1-pyrroline-5-carboxylate dehydrogenase: P5CDh1.
* Peptide => L-Proline. Peptide + H2O <=> L-Proline + Peptide (R00135, EC 3.4.11.5). Catalysed by cytosol aminopeptidase: 124492883.

[Compounds on the reference map, across all species]
Peptide; S-Adenosyl-L-methionine; Pyruvate; L-Glutamate; Glyoxylate; L-Arginine; L-Ornithine; Urea; Putrescine; L-Proline; Agmatine; Sarcosine; p-Coumaroyl-CoA; Creatine; Spermidine; 4-Aminobutanoate; Feruloyl-CoA; 5-Aminopentanoate; N-Carbamoylputrescine; L-Aspartate 4-semialdehyde; Nitric oxide; 4-Aminobutyraldehyde; Guanidinoacetate; Spermine; D-Proline; Creatinine; Homocarnosine; 1,3-Diaminopropane; 4-Guanidinobutanoate; N-Carbamoylsarcosine; 5-Amino-2-oxopentanoic acid; S-Adenosylmethioninamine; Hydroxyproline; L-Glutamate 5-semialdehyde; N-Acetyl-L-glutamate 5-semialdehyde; Nopaline; Phosphocreatine; N-Methylhydantoin; 4-Guanidinobutanal; N-Acetylputrescine; 4-Acetamidobutanoate; 4-Guanidinobutanamide; Phosphoguanidinoacetate; L-Glutamyl 5-phosphate; N2-Succinyl-L-arginine; Norspermidine; N2-Succinyl-L-ornithine; 1-Pyrroline-2-carboxylate; 5-Guanidino-2-oxopentanoate; (S)-1-Pyrroline-5-carboxylate; Octopine; L-1-Pyrroline-3-hydroxy-5-carboxylate; trans-3-Hydroxy-L-proline; N-Succinyl-L-glutamate; N-Succinyl-L-glutamate 5-semialdehyde; N(omega)-Hydroxyarginine; N4-Acetylaminobutanal; L-4-Hydroxyglutamate semialdehyde; L-Arginine phosphate; (4R)-4-Hydroxy-2-oxoglutarate; L-erythro-4-Hydroxyglutamate; Feruloylputrescine; gamma-L-Glutamylputrescine; gamma-Glutamyl-gamma-aminobutyraldehyde; 4-(L-gamma-Glutamylamino)butanoate; Carboxyspermidine; Carboxynorspermidine; p-Coumaroylputrescine; cis-3-Hydroxy-L-proline

[Modules complete in this genome]
* Polyamine biosynthesis, arginine => ornithine => putrescine (M00134)
* GABA biosynthesis, eukaryotes, putrescine => GABA (M00135)
* Proline biosynthesis, glutamate => proline (M00015)
* Proline degradation, proline => glutamate (M00970)
* Proline metabolism (M00972)

[Related pathways]
* Citrate cycle (TCA cycle); Arginine biosynthesis; Alanine, aspartate and glutamate metabolism; Glycine, serine and threonine metabolism; Cysteine and methionine metabolism; Lysine degradation; beta-Alanine metabolism; D-Amino acid metabolism; Glutathione metabolism; Glyoxylate and dicarboxylate metabolism; Butanoate metabolism; Pantothenate and CoA biosynthesis
